EMBL GEMs Curvibacter delicatus NBRC 14919: Tyrosine metabolism
Organism: Curvibacter delicatus NBRC 14919
6 reactions and 7 genes.
The model file names no subsystems; reactions are grouped by the subsystem or pathway that their identifiers have in BiGG, VMH, KEGG or MetaCyc, so a group may be only a fragment of its pathway.

reaction | equation | compartment | EC | gene rule | PMID
4 Hydroxyphenylpyruvateoxygen oxidoreductase | 3-(4-Hydroxyphenyl)pyruvate + O2 -> CO2 + Homogentisate | cytosol | 1.13.11.27 | WP_084382822.1 | -
Homogentisateoxygen 1 2 oxidoreductase  decyclizing | O2 + Homogentisate -> H+ + 4 Maleylacetoacetate | cytosol | 1.13.11.5 | - | -
Maleylacetoacetate isomerase | 4 Maleylacetoacetate -> 4 Fumarylacetoacetate | cytosol | 5.2.1.2 | WP_066703441.1 | -
Fumarylacetoacetase | H2O + 4 Fumarylacetoacetate -> Acetoacetate + Fumarate + H+ | cytosol | 3.7.1.2 | WP_066703378.1 | -
2-hydroxyhepta-2,4-diene-1,7-dioate isomerase | 2-Hydroxyhepta-2-4-dienedioate <-> 2-Oxohept-3-ene-1,7-dioate | cytosol | - | WP_066709092.1 or WP_066710461.1 or WP_084382910.1 | -
2-oxo-hept-3-ene-1,7-dioate hydratase | H2O + 2-Oxohept-3-ene-1,7-dioate -> 2,4-Dihydroxyhept-2-enedioate | cytosol | 4.2.1.- | WP_066709100.1 | -

Genes: WP_084382822.1, WP_066703378.1, WP_066709092.1, WP_066710461.1, WP_084382910.1, WP_066703441.1, WP_066709100.1